Mesodermal commitment pathway
Organism: Pan troglodytes. WikiPathways WP2857.
This pathway was inferred from Homo sapiens pathway WP2857.gpml (WP2857_r137825) with a 96.0% conversion rate.
Classified as: regulatory pathway

Model depicting mesodermal specification based on the literature and highly enriched gene expression profiles via comparison across dozens of independent induced and embryonic pluripotent stem cell lines, following differentiation to multiple lineages (ectoderm, mesoderm, endoderm, embryoid body). The underlying genomic data can be obtained from www.synapse.org.

Proteins on this pathway have targeted assays available via the CPTAC Assay Portal.

Developed using Gene Ontology mesoderm process associated genes and interactions from the software NetPerspective (AltAnalyze). A preliminary layout was obtained using the exported SIF file in Cytoscape's Cerebral plugin.

Interactions (the order is not curated; it follows the arrows of the diagram):
1. INHBA is linked to WNT3A
2. INHBA -> BMP4
3. INHBA -| NODAL
4. INHBA -> ACVR2A
5. INHBA -> ACVR2B
6. INHBA -> ACVR1
7. WNT3A -> DKK1
8. DKK1 -> WNT3
9. WNT3 -> DKK1
10. WNT3 -> (FZD4, FZD5, FZD8)
11. (FZD4, FZD5, FZD8) -> T (dashed line; PMID 10617567)
12. T is required for WNT3
13. T is required for (ZIC2, TRIM28, MEIS1, ADAM19, FOXA2, MSGN1, FGF8, AXIN2) (PMID 10617567)
14. (ZIC2, TRIM28, MEIS1, ADAM19, FOXA2, MSGN1, FGF8, AXIN2) -> Mesoderm Specification
15. BMP4 -> BMPR1A
16. BMP4 -> BMPR2
17. BMP4 is linked to SMAD1
18. BMPR1A -> BMPR2
19. BMPR1A -> ACVR1
20. BMPR1A -> SMAD1
21. BMPR2 -> BMP4
22. BMPR2 -> BMPR1A
23. BMPR2 is linked to ACVR1
24. BMPR2 -> SMAD1
25. ACVR1 is linked to ACVR2A
26. ACVR1 -> BMPR1A
27. ACVR1 is linked to BMPR2
28. ACVR1 is linked to SMAD3
29. ACVR1 -> SMAD1
30. ACVR1 -> SMAD2
31. ACVR2A is linked to ACVR1
32. SMAD3 -> BMP7
33. SMAD3 is linked to EPB41L5
34. SMAD3 is linked to YAP1
35. SMAD3 -> SMAD1
36. SMAD3 -> AXIN1
37. SMAD3 -> SMAD2
38. SMAD3 is linked to SMAD4
39. SMAD3 -> SNAI1
40. BMP7 -> ACVR2A
41. BMP7 -> BMPR1A
42. BMP7 -> BMPR2
43. BMP7 is linked to ACVR2B
44. BMP7 -> ACVR1
45. BMP7 is linked to SMAD1
46. ACVR2B is linked to SMAD2
47. SMAD2 drives transcription or translation of NODAL
48. SMAD2 is linked to PRKAR1A
49. SMAD2 is linked to SMAD3
50. SMAD2 is linked to EPB41L5
51. SMAD2 is linked to YAP1
52. SMAD2 is linked to SMAD1
53. SMAD2 -> FOXH1
54. SMAD2 -> LEF1
55. SMAD2 -> NANOG
56. NODAL -> ACVR2A
57. NODAL -> ACVR2B
58. NODAL is linked to SMAD2
59. PRKAR1A -> PRKACA
60. PRKACA -> RPL38
61. PRKACA -> PRKAR1A
62. PRKACA -> HAND1
63. YAP1 is linked to TEAD1
64. YAP1 is linked to SMAD2
65. TEAD1 is linked to YAP1
66. TEAD1 is linked to SRF
67. SRF -> HMGA2
68. HMGA2 is linked to SMAD1
69. SMAD1 -> SMAD3
70. SMAD1 is linked to YAP1
71. SMAD1 is linked to SMAD2
72. SMAD1 is linked to SMAD4
73. SMAD4 is linked to SMAD3
74. SMAD4 is linked to SMAD1
75. SMAD4 is linked to SMAD2
76. SMAD4 is linked to SNAI1
77. SMAD4 -> LEF1
78. SMAD4 -> TCF7L1
79. LEF1 is linked to SMAD3
80. LEF1 -> NANOG
81. NANOG drives transcription or translation of NODAL
82. NANOG drives transcription or translation of EOMES
83. NANOG -> GDF3
84. NANOG -> TBX3
85. TBX3 drives transcription or translation of KLF4
86. KLF4 is linked to SMAD3
87. KLF4 is linked to SMAD2
88. KLF4 -> SRF
89. TCF7L1 drives transcription or translation of SNAI1
90. TCF7L1 drives transcription or translation of NANOG
91. FOXH1 drives transcription or translation of NODAL
92. FOXH1 is linked to SMAD3
93. FOXH1 -> SMAD2
94. FOXH1 is linked to SMAD4
95. AXIN1 is linked to SMAD3
96. AXIN1 is linked to HTT
97. HTT -> SETD2
98. SETD2 is linked to SMAD3
99. SETD2 -> HTT
100. NOG -| AMH
101. NOG -> BMP4
102. NOG -| BMP7
103. AMH -> BMPR2
104. TWSG1 -> CHRD
105. TWSG1 -> BMP4
106. TWSG1 -> BMP7
107. CHRD -| AMH
108. CHRD -> BMP4
109. CHRD -| BMP7
110. FGFR1 is linked to JAK2
111. FGFR1 -> SNAI1
112. ptr-mir-125b-1 (MIR125B-1) -| (POU5F1, NANOG) (dashed line; PMID 22545159)
113. (ptr-mir-200a (MIR200A), MIR141-5p) -| MIR200A and MIR141 Targets (Induced in Endoderm) (KLF5, PAX6, ARID5B, HNF4A, GATA6, FOXC1, FOXA1, PITX2, FOXA2, RARB, BHLHE40, GATA3, SOX17)
114. MIR653 -| MIR653 Targets (Induced in Stem Cells) (PLCH1, WDFY2, SESN1, DDAH1, PBX1, PARP8, HPRT1, TCF4, ACACA, TRERF1)
115. MIR653 -| MIR653 Targets (Induced in Ectoderm) (WDFY2, PARP8, RGS10, CUL4B, SESN1, SCHIP1, PLCH1, TRIM5, CEP250, PBX1, SLC2A12, EMSY, ATP8B2, HPRT1, VAV3, TCF4)
116. ptr-mir-372 (MIR372) -| MIR372 Targets (Induced in Stem Cells) (WDCP, CSRP2, CCND1, CCDC6, ASCC3, CCDC88A, ARL4A, C6orf201)
117. ptr-mir-372 (MIR372) -| MIR372 Targets (Induced in Ectoderm) (ATP8B2, CEP250, EMSY, C9H9orf72 (C9orf72), CSRP2, ARL4A, CCND1)
118. MIR373 -| MIR373 Targets (Induced in Ectoderm) (ZNF462, ELP4, PHF6, TOX3, EMSY)
119. MIR373 -| MIR373 Targets (Induced in Stem Cells)
120. TEAD2 is linked to YAP1
121. LATS1 -> YAP1
122. MACF1 is linked to AXIN1
123. PPP2CA is linked to AXIN1
124. ptr-mir-375 (MIR375) -| MIR375 Targets (Induced in Ectoderm) (PIAS1, NLK, BCORL1, DIP2A, AHDC1, CRTC1, ELK4, PBX3, ZFHX4)
125. ptr-mir-375 (MIR375) -| MIR375 Targets (Induced in Stem Cells) (UBR5, SOX21, C1QBP, ZIC3, TRIM71, DNMT3B, WDHD1, JARID2, CTBP2, MTF2, ZIC5, AEBP2, NCAPG2, ZNF281, GRHL2, TET1)
126. ptr-mir-302c (MIR302C) -| (LEFTY1, LEFTY2) (PMID 21266536)
127. (LEFTY1, LEFTY2) -| NODAL
128. EXT1 is linked to EXT2
129. (EXT1, EXT2) -> Mesoderm Specification
130. SMAD6 -| TBX6 (PMID 19561075)
131. TBX6 -> DLL1
132. TBX6 -> HES7 (PMID 11260262)
133. TBX6 -| SOX2 (PMID 21331042)
134. DLL1 -> Mesoderm Specification (PMID 15986483)
135. HES7 -| Ectoderm Specification
136. SOX2 -> Ectoderm Specification
137. FOXC1 -> TBX1
138. TBX1 -| SMAD1
139. SOX2 is required for (LEFTY1, LEFTY2)
140. NFE2L2 is required for (LEFTY1, LEFTY2)
141. FOXC2 -> TBX1
142. KDM6A is linked to SRF
143. MIXL1 -> Mesoderm Specification

Genes and proteins (152): PIAS1, NLK, BCORL1, DIP2A, AHDC1, CRTC1, ELK4, PBX3, ZFHX4, PLCH1, WDFY2, WDCP, PRKACA, EOMES, NOG, GDF3, RARG, PARP8, TEAD2, NODAL, GRHL2, HES7, SMAD1, SESN1, RGS10, SMAD3, FOXC1, KLF5, JAK2, ZIC2, CSRP2, CUL4B, SMAD4, DLL1, YAP1, EXT1, DDAH1, TRIM28, ATP8B2, CCND1, PAX6, ASCC3, ZNF462, NABP2, MEIS1, BMP4, MIR302C, HTT, TEAD1, BMPR2, CEP250, EMSY, MACF1, PBX1, MIR125B-1, ARID5B, TBX6, CCDC6, ELP4, ACVR2A, SCHIP1, HNF4A, ADAM19, C9orf72, TBX3, GATA6, TRIM5, SMAD6, WNT3A, TCF7L1, PHF6, FGFR1, MIR373, LATS1, TBX1, CCDC88A, KDM6A, AXIN1, HPRT1, ARL4A, EPB41L5, MBTD1, BMP7, ACVR2B, NANOG, FOXA1, TCF4, SNAI1, FOXA2, TOX3, POU5F1, MIXL1, RPL38, SLC2A12, FOXH1, PITX2, CHRD, FOXC2, WNT3, ACACA, KLF4, SETD2, BMPR1A, TOX, INHBA, TRERF1, SOX2, MSGN1, LEF1, PRKAR1A, MIR200A, HMGA2, SRF, TWSG1, HAND1, PPP2CA, ACVR1, SMAD2, DKK1, EXT2, RARB, LEFTY1, BHLHE40, VAV3, AMH, GATA3, MIR653, MIR372, SOX17, LEFTY2, FZD4, FZD5, FZD8, FGF8, AXIN2, NFE2L2, MIR375, UBR5, SOX21, C1QBP, ZIC3, TRIM71, DNMT3B, WDHD1, JARID2, CTBP2, MTF2, ZIC5, AEBP2, NCAPG2, ZNF281, TET1

Diagram labels: Nucleus
References:
- Takemoto T et al. (2011) Tbx6-dependent Sox2 regulation determines neural or mesodermal fate in axial stem cells. Nature. PMID 21331042
- Wong SS et al. (2012) miR-125b promotes early germ layer specification through Lin28/let-7d and preferential differentiation of mesoderm in embryonic stem cells. PLoS One. PMID 22545159
- White PH et al. (2005) Dll1 is a downstream target of Tbx6 in the paraxial mesoderm. Genesis. PMID 15986483
- Chen YL et al. (2009) Smad6 inhibits the transcriptional activity of Tbx6 by mediating its degradation. J Biol Chem. PMID 19561075
- Yamaguchi TP et al. (1999) T (Brachyury) is a direct target of Wnt3a during paraxial mesoderm specification. Genes Dev. PMID 10617567
- Bessho Y et al. (2001) Hes7: a bHLH-type repressor gene regulated by Notch and expressed in the presomitic mesoderm. Genes Cells. PMID 11260262
- Barroso-delJesus A et al. (2011) The Nodal inhibitor Lefty is negatively modulated by the microRNA miR-302 in embryonic stem cells. FASEB J. PMID 21266536